A0A0G2JGW6
Organism: Mus musculus (translated from human by orthology)
Modification: phosphorylation
Evidence: text mining, prediction, high-throughput screens or automatic expansion of pathway diagrams; not curated as such by hand; the effect may be indirect

Proteins and sites reported downstream:
1. Ddx39a: Thr171 [PhosphoNetworks]
2. Dgcr8: Ser35 [PhosphoNetworks]; Ser95 [PhosphoNetworks]; Ser109 [PhosphoNetworks]; Ser377 [PhosphoNetworks]
3. Eif4a3: Thr163 [PhosphoNetworks]
4. Mapre2: Ser222 [REACH; PMID 31438497]; Ser224 [REACH; PMID 31438497]
5. Nol7: Ser129 [PhosphoNetworks]
6. Ptbp1: Ser140 [PhosphoNetworks]
7. Rps6ka2: Thr356 [PhosphoNetworks]; Ser360 [PhosphoNetworks]; Thr570 [PhosphoNetworks]
8. Ssbp4: Ser320 [PhosphoNetworks]; Thr333 [PhosphoNetworks]